AGORA2 Clostridium asparagiforme DSM 15981: Purine catabolism
Organism: Clostridium asparagiforme DSM 15981
12 reactions and 31 genes.

- 5-amino-1-(5-phospho-D-ribosyl)imidazole-4-carboxylate + H+ => 5-amino-1-(5-phospho-D-ribosyl)imidazole + CO2 in the cytosol. 5aizc decarboxylase (EC 4.1.1.21), encoded by 518636.5.peg.2792.
- Adenosine + H2O => Adenine + D-ribose in the cytosol. adenosine hydrolase (EC 3.2.2.8), encoded by (518636.5.peg.2806 and 518636.5.peg.2807) or 518636.5.peg.3498.
- 2-deoxyadenosine + phosphate <=> 2-Deoxy-D-ribose 1-phosphate + Adenine in the cytosol. Purine-Nucleoside Phosphorylase (Deoxyadenosine) (EC 2.4.2.1), encoded by 518636.5.peg.2180 or 518636.5.peg.5156.
- Deoxyguanosine + phosphate <=> 2-Deoxy-D-ribose 1-phosphate + Guanine in the cytosol. Purine-Nucleoside Phosphorylase (Deoxyguanosine) (EC 2.4.2.1, 2.4.2.4), encoded by 518636.5.peg.2180 or 518636.5.peg.5156.
- Deoxyinosine + phosphate <=> 2-Deoxy-D-ribose 1-phosphate + Hypoxanthine in the cytosol. Purine-Nucleoside Phosphorylase (Deoxyinosine) (EC 2.4.2.1, 2.4.2.4), encoded by 518636.5.peg.2180 or 518636.5.peg.5156.
- Inosine + phosphate <=> Hypoxanthine + alpha-D-Ribose 1-phosphate in the cytosol. Purine-Nucleoside Phosphorylase (Inosine) (EC 2.4.2.1, 2.4.2.15), encoded by 518636.5.peg.2180 or 518636.5.peg.5156.
- Guanosine + phosphate <=> Guanine + alpha-D-Ribose 1-phosphate in the cytosol. Purine-Nucleoside Phosphorylase (Guanosine) (EC 2.4.2.1, 2.4.2.15), encoded by 518636.5.peg.2180 or 518636.5.peg.5156.
- Guanine + H2O + H+ => Ammonium + Xanthine in the cytosol. Guanine Deaminase (EC 3.5.4.3), encoded by 518636.5.peg.2594 or 518636.5.peg.448.
- 5-Phospho-alpha-D-ribose 1-diphosphate + Xanthine => Diphosphate + Xanthosine 5-phosphate in the cytosol. xanthine phosphoribosyltransferase (EC 2.4.2.22, 2.4.2.8), encoded by 518636.5.5500.peg.
- H2O + NAD+ + Xanthine => H+ + NADH + Urate in the cytosol. Xanthine:NAD+ Oxidoreductase (EC 1.17.1.4), encoded by (518636.5.peg.2918 and 518636.5.peg.2919 and 518636.5.peg.2920) or (518636.5.peg.3550 and 518636.5.peg.3551 and 518636.5.peg.3552 and 518636.5.peg.3555) or (518636.5.peg.4085 and 518636.5.peg.4086) or 518636.5.peg.4269 or (518636.5.peg.4275 and 518636.5.peg.4276) or (518636.5.peg.451 and 518636.5.peg.452) or 518636.5.peg.4813 or (518636.5.peg.4817 and 518636.5.peg.4818 and 518636.5.peg.4819) or 518636.5.peg.5034.
- Allantoin + H2O => allantoate + H+ in the cytosol. allantoinase (EC 3.5.2.5), encoded by 518636.5.peg.5284 or 518636.5.peg.554.
- H2O + IMP => Inosine + phosphate in the cytosol. 5-Nucleotidase (IMP) (EC 3.1.3.5, 3.1.3.99), encoded by 518636.5.peg.141.

Genes: 518636.5.peg.2792, 518636.5.peg.2806, 518636.5.peg.2807, 518636.5.peg.3498, 518636.5.peg.5284, 518636.5.peg.554, 518636.5.peg.2594, 518636.5.peg.448, 518636.5.peg.141, 518636.5.peg.2180, 518636.5.peg.5156, 518636.5.5500.peg, 518636.5.peg.2918, 518636.5.peg.2919, 518636.5.peg.2920, 518636.5.peg.3550, 518636.5.peg.3551, 518636.5.peg.3552, 518636.5.peg.3555, 518636.5.peg.4085, 518636.5.peg.4086, 518636.5.peg.4269, 518636.5.peg.4275, 518636.5.peg.4276, 518636.5.peg.451, 518636.5.peg.452, 518636.5.peg.4813, 518636.5.peg.4817, 518636.5.peg.4818, 518636.5.peg.4819, 518636.5.peg.5034